Propanoate degradation in Azospirillum ramasamyi

Class: Organic acid metabolism. Proteins placed by automatic annotation (unreviewed entries).

Member: aconitate hydratase (EC 4.2.1.3); 2-methylisocitrate dehydratase (EC 4.2.1.99). Genes: acnB (DM194_17460, A0A2U9S9A3)
  citrate = D-threo-isocitrate [RHEA:10336]
  (2S,3R)-3-hydroxybutane-1,2,3-tricarboxylate = 2-methyl-cis-aconitate + H2O [RHEA:17941]
